MapMan bin: RNA biosynthesis > DNA-dependent RNA polymerase (Pol) complexes > Pol II catalytic components > subunit 2
Species: Triticum turgidum
Database: MapMan bin assignment (PLAZA 5.0)
Identifier: 15.1.2.2
Parent bin: RNA biosynthesis > DNA-dependent RNA polymerase (Pol) complexes > Pol II catalytic components

Genes assigned to this bin (2):
- TRITD5Av1G198880
- TRITD5Bv1G192360
